L-tyrosine biosynthesis in Streptomyces fungicidicus

Class: Amino-acid biosynthesis. Proteins placed by automatic annotation (unreviewed entries).

Sub-pathway: (4-hydroxyphenyl)pyruvate from prephenate (NAD(+) route)
Step 1 of 1: prephenate dehydrogenase (EC 1.3.1.12). Genes: CNQ36_25565 (Q06Z06), CNQ36_07485 (A0A494UP24)
  prephenate + NAD(+) = 3-(4-hydroxyphenyl)pyruvate + CO2 + NADH [RHEA:13869]
